L-methionine biosynthesis via salvage pathway in Nitrincola nitratireducens

Class: Amino-acid biosynthesis. Proteins placed by automatic annotation (unreviewed entries).

Sub-pathway: S-methyl-5-thio-alpha-D-ribose 1-phosphate from S-methyl-5'-thioadenosine (hydrolase route)
Step 1 of 2: adenosylhomocysteine nucleosidase (EC 3.2.2.9); methylthioadenosine nucleosidase (EC 3.2.2.16). Genes: mtnN (D791_01833, W9UVX3)
  S-methyl-5'-thioadenosine + H2O = 5-(methylsulfanyl)-D-ribose + adenine [RHEA:13617]
  5'-deoxyadenosine + H2O = 5-deoxy-D-ribose + adenine [RHEA:29859]
  S-adenosyl-L-homocysteine + H2O = S-(5-deoxy-D-ribos-5-yl)-L-homocysteine + adenine [RHEA:17805]

Sub-pathway: S-methyl-5-thio-alpha-D-ribose 1-phosphate from S-methyl-5'-thioadenosine (phosphorylase route)
Step 1 of 1: S-methyl-5'-thioadenosine phosphorylase (EC 2.4.2.28). Genes: mtnP (D791_00834, W9UZT2)
  S-methyl-5'-thioadenosine + phosphate = 5-(methylsulfanyl)-alpha-D-ribose 1-phosphate + adenine [RHEA:11852]
